Fatty acid biosynthesis in Dissostichus mawsoni

Class: Lipid metabolism. Proteins placed by automatic annotation (unreviewed entries).

Member: very-long-chain 3-oxoacyl-CoA synthase (EC 2.3.1.199). Genes: ELOVL1 (F7725_027445, A0A7J5XE53), ELOVL4 (F7725_018783, A0A7J5XSH0), ELOVL4 (F7725_019456, A0A7J5YMS6), ELOVL1 (F7725_011450, A0A7J5ZB17)
  a very-long-chain acyl-CoA + malonyl-CoA + H(+) = a very-long-chain 3-oxoacyl-CoA + CO2 + CoA [RHEA:32727]
Member: very-long-chain 3-oxoacyl-CoA synthase (EC 2.3.1.199). Genes: ELOVL6 (F7725_014651, A0A7J5YXM4)
  a very-long-chain acyl-CoA + malonyl-CoA + H(+) = a very-long-chain 3-oxoacyl-CoA + CO2 + CoA [RHEA:32727]
  hexadecanoyl-CoA + malonyl-CoA + H(+) = 3-oxooctadecanoyl-CoA + CO2 + CoA [RHEA:35315]
  dodecanoyl-CoA + malonyl-CoA + H(+) = 3-oxotetradecanoyl-CoA + CO2 + CoA [RHEA:60140]
  tetradecanoyl-CoA + malonyl-CoA + H(+) = 3-oxohexadecanoyl-CoA + CO2 + CoA [RHEA:39167]
Member: [acyl-carrier-protein] S-malonyltransferase (EC 2.3.1.39). Genes: F7725_028834 (A0A7J5XGR6), F7725_021661 (A0A7J5ZBU5)
  holo-[ACP] + malonyl-CoA = malonyl-[ACP] + CoA [RHEA:41792]
Member: very-long-chain (3R)-3-hydroxyacyl-CoA dehydratase (EC 4.2.1.134). Genes: F7725_026668 (A0A7J5X838), F7725_028924 (A0A7J5XH05), F7725_004248 (A0A7J5XI97), F7725_002453 (A0A7J5Y2E1), F7725_022920 (A0A7J5YZ88)
  a very-long-chain (3R)-3-hydroxyacyl-CoA = a very-long-chain (2E)-enoyl-CoA + H2O [RHEA:45812]
  (3R)-hydroxyhexadecanoyl-CoA = (2E)-hexadecenoyl-CoA + H2O [RHEA:39159]
